Organism: Brassica rapa FPsc
Source: Brapa_FPscCyc table of 20180702 (computationally predicted pathway/genome database)

Steps:
1. 5-phospho-α-D-ribose 1-diphosphate + uracil => diphosphate + UMP (EC 2.4.2.9)
   enzyme: uracil phosphoribosyltransferase, encoded by Brara.A01640, Brara.B03275, Brara.B03277, Brara.D01105, Brara.F03227, Brara.H00027, Brara.I00290, Brara.I03671, Brara.J01038
2. ATP + UMP => ADP + UDP (EC 2.7.4.22, 2.7.4.14)
   enzyme: UMP kinase, encoded by Brara.A01532, Brara.B03596, Brara.C03697, Brara.E02328, Brara.E03045, Brara.I00505, Brara.I04148
3. ATP + UDP => ADP + UTP (EC 2.7.4.6)
   enzyme: UDP kinase, encoded by Brara.I01865, Brara.I00736, Brara.H00040, Brara.F02224
   enzyme: nucleoside-diphosphate kinase, encoded by Brara.H02470, Brara.C04116, Brara.B02743, Brara.A01532, Brara.A01394
4. ATP + UTP + L-glutamine + H2O => 2 H+ + ADP + phosphate + CTP + L-glutamate (EC 6.3.4.2)
   enzyme: CTP synthase, encoded by Brara.K01800, Brara.I02772, Brara.G00604, Brara.E02838, Brara.E00942, Brara.B02591, Brara.A03322, Brara.A01105

Genes (32): Brara.A01640, Brara.B03275, Brara.B03277, Brara.D01105, Brara.F03227, Brara.H00027, Brara.I00290, Brara.I03671, Brara.J01038, Brara.A01532, Brara.B03596, Brara.C03697, Brara.E02328, Brara.E03045, Brara.I00505, Brara.I04148, Brara.I01865, Brara.I00736, Brara.H02470, Brara.H00040, Brara.F02224, Brara.C04116, Brara.B02743, Brara.A01394, Brara.K01800, Brara.I02772, Brara.G00604, Brara.E02838, Brara.E00942, Brara.B02591, Brara.A03322, Brara.A01105

Pathway name: superpathway of pyrimidine nucleobases salvage

Identifier: PWY-7208
Pathway class: Pyrimidine Nucleotide Salvage
Sub-pathways: pyrimidine nucleobases salvage I; UTP and CTP de novo biosynthesis
Evidence in the reference record: computational

Summary (from the reference record of this pathway):
General Background The essential ribonucleoside triphosphates (UTP and CTP) can be synthesized either de novo (see superpathway of pyrimidine ribonucleotides de novo biosynthesis) or by utilizing free pyrimidine bases (uracil and cytosine) or their nucleosides (uridine and cytidine) by importing them from the environment. Both free bases and nucleosides can be imported into the cell by specialized transporters [PMID 8982282, 22616996, 22857534]. On the other hand, nucleotides (which are phosphorylated) can not be imported due to their negative charge, and thus can not be salvaged from the environment. Salvage is very important for many types of organisms and cells. Studies with the plant Arabidopsis thaliana showed that uracil salvage is necessary for early development [PMID 19563437] and that uridine salvage plays a crucial role in photoassimilate allocation and partioning [PMID 21828290]. The inability to salvage uracil caused a light-dependent dramatic pale-green to albino phenotype, dwarfism and the inability to produce viable progeny in loss-of-function mutants [PMID 19563437]. In mammals it is generally accepted that only the liver and kidney maintain de novo pyrimidine and purine synthesis, and supply other tissues and organs, including the brain, with pyrimidine nucleosides (mainly uridine) and purine nucleosides and bases for nucleotide synthesis [PMID 11782482, 15772079, 16769123]. Any of the pyrimidine bases and pyrimidine nucleosides can in theory serve as a total source of pyrimidine for ribonucleoside triphosphates biosynthesis (and subsequently for deoxyribonucleoside triphosphates synthesis). It is well documented that yeast prefer to salvage nucleobases, while animals prefer the salvage of nucleosides. About This Pathway The key enzyme in the salvage of the pyrimidine nucleobase uracil is (uracil phosphoribosyltransferase (EC 2.4.2.9) (UPRT), which transfers a phosphoribosyl group from 5-phospho-α-D-ribose 1-diphosphate (PRPP) to uracil, generating UMP in a single step. The enzyme is found in archaea, bacteria, lower eukaryotes and plants [PMID 16660311, 216696, 2189783, 8856065, 11773618, 14658380]. This pathway was shown to be the major route for uracil salvage in potato tubers [PMID 12244448]. Mammals lack the enzyme, and thereby are unable to perform the one-step salvage of uracil [PMID 15685165] and are limited to recycling pyrimidine nucleosides via uridine kinases (see pyrimidine ribonucleosides salvage I). Some archaea, bacteria and lower eukaryotes that possess the enzyme cytosine deaminase (EC 3.5.4.1) are also able to salvage exogenously supplied cytosine by converting it to uracil (see pyrimidine nucleobases salvage II). Once the nucleobases are converted to UMP, it can be phosphorylated to form the RNA building blocks UTP and CTP by the enzymes that participate in the de novo biosynthetic pathway, as described in the pathway UTP and CTP de novo biosynthesis.
